Regulon: estExt_Genemark1.C_110100 targets
Species: Coccomyxa subellipsoidea C-169
Database: PlantRegMap
Method: promoter scan with the factor's binding motif, no further support

Genes with the motif in their promoter (154):
estExt_Genemark1.C_60415, e_gw1.5.212.1, estExt_fgenesh1_pg.C_20519, e_gw1.7.267.1, estExt_fgenesh1_pm.C_40219, estExt_fgenesh1_pm.C_40064, e_gw1.11.294.1, Genemark1.1100_g, estExt_Genewise1.C_200107, estExt_Genemark1.C_10009, estExt_Genewise1Plus.C_80325, estExt_Genewise1.C_210054, e_gw1.3.76.1, estExt_fgenesh1_pg.C_90195, fgenesh1_kg.4_#_150_#_581_2_CBOZ_CBPA, fgenesh1_pg.15_#_21, estExt_Genewise1Plus.C_110221, estExt_fgenesh1_pm.C_10057, fgenesh1_kg.27_#_4_#_0_0_CBPA4110.b1_CBOZ_CBPA, estExt_Genemark1.C_10327, fgenesh1_pm.22_#_46, Genemark1.1475_g, estExt_Genemark1.C_70069, estExt_Genewise1Plus.C_30013, Genemark1.4835_g,
estExt_Genemark1.C_180183, estExt_Genemark1.C_60232, e_gw1.7.203.1, gw1.8.270.1, Genemark1.6796_g, e_gw1.22.157.1, Genemark1.8110_g, estExt_Genemark1.C_40179, fgenesh1_pm.10_#_34, Genemark1.401_g, fgenesh1_kg.1_#_145_#_226_0_CBPA5227.b1_CBOZ_CBPA, Genemark1.7226_g, e_gw1.28.19.1, Genemark1.6915_g, fgenesh1_kg.12_#_57_#_1714_1_CBOZ_CBPA, fgenesh1_pg.28_#_34, estExt_fgenesh1_pm.C_80118, Genemark1.2716_g, estExt_Genemark1.C_50517, e_gw1.12.284.1, estExt_Genewise1.C_70176, fgenesh1_pm.12_#_119, Genemark1.253_g, estExt_fgenesh1_pg.C_200005, estExt_fgenesh1_pm.C_40298,
e_gw1.21.184.1, estExt_fgenesh1_pm.C_40290, fgenesh1_pg.5_#_2, estExt_fgenesh1_pm.C_60074, Genemark1.7614_g, estExt_Genemark1.C_40178, estExt_fgenesh1_pg.C_210104, Genemark1.8624_g, estExt_fgenesh1_pm.C_20286, Genemark1.272_g, Genemark1.5924_g, estExt_fgenesh1_pg.C_210119, fgenesh1_pm.7_#_44, gw1.12.180.1, estExt_fgenesh1_pg.C_230040, fgenesh1_kg.27_#_1_#_1504_1_CBOZ_CBPA, gw1.6.553.1, e_gw1.9.403.1, estExt_fgenesh1_pg.C_60187, Genemark1.7139_g, estExt_Genewise1.C_80154, Genemark1.773_g, Genemark1.6457_g, estExt_fgenesh1_pg.C_20295, fgenesh1_kg.1_#_102_#_4244_1_CBOZ_CBPA,
Genemark1.2086_g, fgenesh1_pg.10_#_144, estExt_fgenesh1_pg.C_50085, fgenesh1_pg.1_#_284, estExt_fgenesh1_pg.C_180055, Genemark1.4537_g, estExt_Genemark1.C_10183, Genemark1.4796_g, estExt_fgenesh1_pm.C_230049, Genemark1.1364_g, Genemark1.6116_g, estExt_Genemark1.C_90089, estExt_Genewise1.C_150163, fgenesh1_pg.6_#_172, Genemark1.3201_g, e_gw1.7.158.1, e_gw1.16.12.1, Genemark1.6364_g, Genemark1.2096_g, e_gw1.7.249.1, estExt_Genewise1.C_190006, estExt_Genemark1.C_20182, Genemark1.358_g, estExt_Genewise1Plus.C_10596, fgenesh1_kg.17_#_29_#_4769_0_CBOZ5135.g1_CBOZ_CBPA,
e_gw1.2.797.1, e_gw1.17.105.1, estExt_fgenesh1_pg.C_60018, e_gw1.12.442.1, estExt_Genewise1Plus.C_160319, fgenesh1_pg.10_#_5, estExt_fgenesh1_pm.C_70185, estExt_Genewise1Plus.C_50117, estExt_fgenesh1_pm.C_180082, estExt_Genemark1.C_120172, fgenesh1_pg.2_#_19, fgenesh1_pg.17_#_110, estExt_fgenesh1_pg.C_60158, estExt_Genemark1.C_140253, estExt_fgenesh1_pg.C_70208, estExt_fgenesh1_pm.C_200073, fgenesh1_pm.25_#_22, estExt_Genemark1.C_30370, estExt_fgenesh1_pg.C_60074, estExt_fgenesh1_pm.C_20031, estExt_Genemark1.C_20299, estExt_fgenesh1_pm.C_90152, fgenesh1_kg.13_#_55_#_4889_0_CBOZ6156.g1_CBOZ_CBPA, Genemark1.7151_g, Genemark1.4880_g,
estExt_Genewise1.C_110225, Genemark1.5109_g, e_gw1.3.511.1, estExt_fgenesh1_pm.C_120127, estExt_fgenesh1_pg.C_30277, fgenesh1_pg.3_#_229, estExt_fgenesh1_pg.C_110098, fgenesh1_kg.1_#_210_#_1789_1_CBOZ_CBPA, e_gw1.8.161.1, estExt_fgenesh1_pg.C_10141, fgenesh1_pm.9_#_92, estExt_Genemark1.C_120301, Genemark1.3159_g, estExt_Genewise1Plus.C_150022, Genemark1.1836_g, estExt_Genewise1.C_20692, estExt_fgenesh1_pm.C_120011, fgenesh1_pm.13_#_121, estExt_fgenesh1_pm.C_140089, fgenesh1_pg.19_#_79, fgenesh1_kg.9_#_55_#_4243_1_CBOZ_CBPA, estExt_Genemark1.C_70098, Genemark1.3672_g, Genemark1.576_g, estExt_fgenesh1_pg.C_90071,
gw1.11.80.1, e_gw1.1.492.1, Genemark1.2020_g, fgenesh1_pg.22_#_90
